Biosynthesis of unsaturated fatty acids - Bradyrhizobium japonicum E109
KEGG pathway bjp01040
Organism: Bradyrhizobium japonicum E109 (Prokaryotes > Bacteria > Alphaproteobacteria > Bradyrhizobium)
The steps and any description are KEGG's general ones. This genome's genes are matched to them by orthology.
Class: Metabolism > Lipid metabolism

[Reactions]
Palmitoyl-CoA => Hexadecanoic acid. Palmitoyl-CoA + H2O <=> CoA + Hexadecanoic acid (R01274, EC 3.1.2.2, 3.1.2.20, 3.1.2.-). Catalysed by acyl-CoA thioesterase I: RN69_02075, RN69_16195; acyl-CoA thioesterase II: RN69_02810; acyl-CoA thioesterase: RN69_35920.
Stearoyl-CoA => Oleoyl-CoA. Stearoyl-CoA + 2 Ferrocytochrome b5 + Oxygen + 2 H+ <=> Oleoyl-CoA + 2 Ferricytochrome b5 + 2 H2O (R02222, EC 1.14.19.1). Catalysed by stearoyl-CoA desaturase (Delta-9 desaturase): RN69_26240.
Palmitoyl-CoA => Palmitoleoyl-CoA. Palmitoyl-CoA + 2 Ferrocytochrome b5 + Oxygen + 2 H+ <=> Palmitoleoyl-CoA + 2 Ferricytochrome b5 + 2 H2O (R12173, EC 1.14.19.1). Catalysed by stearoyl-CoA desaturase (Delta-9 desaturase): RN69_26240.

[Compounds on the reference map, across all species]
Palmitoyl-CoA; Arachidonate; Hexadecanoic acid; Stearoyl-CoA; Oleoyl-CoA; (9Z)-Octadecenoic acid; Oleoyl-[acyl-carrier protein]; Octadecanoic acid; Linoleate; Eicosanoyl-CoA; Linoleoyl-CoA; Arachidonyl-CoA; gamma-Linolenoyl-CoA; Dihomo-gamma-linolenate; 8,11,14-Eicosatrienoyl-CoA; Octadecanoyl-[acyl-carrier protein]; Hexadecanoyl-[acp]; Icosanoic acid; (6Z,9Z,12Z)-Octadecatrienoic acid; (9Z,12Z,15Z)-Octadecatrienoic acid; (5Z,8Z,11Z,14Z,17Z)-Icosapentaenoic acid; (4Z,7Z,10Z,13Z,16Z,19Z)-Docosahexaenoic acid; Docosanoic acid; Erucic acid; Tetracosanoic acid; (15Z)-Tetracosenoic acid; Linoleoyl-[acyl-carrier protein]; alpha-Linolenoyl-ACP; (9Z,12Z,15Z)-Octadecatrienoyl-CoA; (6Z,9Z,12Z,15Z)-Octadecatetraenoyl-CoA; (8Z,11Z,14Z,17Z)-Icosatetraenoyl-CoA; (5Z,8Z,11Z,14Z,17Z)-Icosapentaenoyl-CoA; (7Z,10Z,13Z,16Z,19Z)-Docosapentaenoyl-CoA; (9Z,12Z,15Z,18Z,21Z)-Tetracosapentaenoyl-CoA; (6Z,9Z,12Z,15Z,18Z,21Z)-Tetracosahexaenoyl-CoA; (4Z,7Z,10Z,13Z,16Z,19Z)-Docosahexaenoyl-CoA; (7Z,10Z,13Z,16Z)-Docosatetraenoyl-CoA; (9Z,12Z,15Z,18Z)-Tetracosatetraenoyl-CoA; (6Z,9Z,12Z,15Z,18Z)-Tetracosapentaenoyl-CoA; (4Z,7Z,10Z,13Z,16Z)-Docosapentaenoyl-CoA; (11Z,14Z,17Z)-Icosatrienoyl-CoA; (11Z,14Z)-Icosadienoyl-CoA; (7Z,10Z,13Z,16Z,19Z)-Docosapentaenoic acid; Icosatrienoic acid; Icosadienoic acid; Icosenoic acid; Adrenic acid; Docosanoyl-CoA; Tetracosanoyl-CoA; Icosenoyl-CoA; Docosenoyl-CoA; Tetracosenoyl-CoA; (13Z,16Z)-Docosadienoic acid; (13Z,16Z)-Docosadienoyl-CoA; Ximenoyl-CoA; Palmitoleoyl-CoA; Cerotoyl-CoA; Montanoyl-CoA; (6Z,9Z)-Octadecadienoyl-CoA; (8Z,11Z)-Icosadienoyl-CoA; (5Z,8Z,11Z)-Icosatrienoyl-CoA; (7Z,10Z,13Z)-Docosatrienoyl-CoA; Sapienoyl-CoA; cis-Vaccenoyl-CoA; Paullinoyl-CoA; (11Z,14Z,17Z,20Z,23Z)-Hexacosapentaenoyl-CoA; (13Z,16Z,19Z,22Z,25Z)-Octacosapentaenoyl-CoA; (8Z,11Z,14Z,17Z,20Z,23Z)-Hexacosahexaenoyl-CoA; (10Z,13Z,16Z,19Z,22Z,25Z)-Octacosahexaenoyl-CoA; (11Z,14Z,17Z,20Z)-Hexacosatetraenoyl-CoA; (13Z,16Z,19Z,22Z)-Octacosatetraenoyl-CoA; (8Z,11Z,14Z,17Z,20Z)-Hexacosapentaenoyl-CoA; (10Z,13Z,16Z,19Z,22Z)-Octacosapentaenoyl-CoA; (6Z,9Z)-Hexadecadienoyl-CoA
